Teichoic acid biosynthesis - Kocuria varians
KEGG pathway kvr00552
Organism: Kocuria varians (Prokaryotes > Bacteria > Actinomycetota > Kocuria)
Derived from the reference map by orthology, which does not show that the pathway is active here.
Class: Metabolism > Glycan biosynthesis and metabolism

Reactions
* di-trans,poly-cis-Undecaprenyl diphosphate => di-trans,poly-cis-Undecaprenyl phosphate. di-trans,poly-cis-Undecaprenyl diphosphate + H2O <=> di-trans,poly-cis-Undecaprenyl phosphate + Orthophosphate (R05627, EC 3.6.1.27). Catalysed by undecaprenyl-diphosphatase: uppP (CIB50_0001735).

Other genes on the map
* yvhJ (CIB50_0001352): Putative transcriptional regulator YvhJ [K01005; EC 2.7.8.-]
* msrR (CIB50_0001875): Regulatory protein MsrR [K01005; EC 2.7.8.-]
